UMP biosynthesis via de novo pathway in Tistlia consotensis USBA 355

Class: Pyrimidine metabolism. Proteins placed by automatic annotation (unreviewed entries).

Sub-pathway: (S)-dihydroorotate from bicarbonate
Step 1 of 3: carbamoyl-phosphate synthase (glutamine-hydrolyzing) (EC 6.3.5.5); glutaminase (EC 3.5.1.2). Genes: carA (SAMN05428998_1349, A0A1Y6CLZ2)
  hydrogencarbonate + L-glutamine + 2 ATP + H2O = carbamoyl phosphate + L-glutamate + 2 ADP + phosphate + 2 H(+) [RHEA:18633]
  L-glutamine + H2O = L-glutamate + NH4(+) [RHEA:15889]
Step 1 of 3: carbamoyl-phosphate synthase (glutamine-hydrolyzing) (EC 6.3.5.5); carbamoyl-phosphate synthase (ammonia) (EC 6.3.4.16). Genes: carB (SAMN05428998_13410, A0A1Y6CLB6)
  hydrogencarbonate + L-glutamine + 2 ATP + H2O = carbamoyl phosphate + L-glutamate + 2 ADP + phosphate + 2 H(+) [RHEA:18633]
  hydrogencarbonate + NH4(+) + 2 ATP = carbamoyl phosphate + 2 ADP + phosphate + 2 H(+) [RHEA:18029]
Step 2 of 3: aspartate carbamoyltransferase (EC 2.1.3.2). Genes: pyrB (SAMN05428998_11741, A0A1Y6C6P6)
  carbamoyl phosphate + L-aspartate = N-carbamoyl-L-aspartate + phosphate + H(+) [RHEA:20013]

Sub-pathway: orotate from (S)-dihydroorotate (quinone route)
Step 1 of 1: dihydroorotate dehydrogenase (quinone) (EC 1.3.5.2). Genes: pyrD (SAMN05428998_113125, A0A1Y6C6H8)
  (S)-dihydroorotate + a quinone = orotate + a quinol [RHEA:30187]

Sub-pathway: UMP from orotate
Step 1 of 2: orotate phosphoribosyltransferase (EC 2.4.2.10). Genes: pyrE (SAMN05428998_10197, A0A1Y6B454)
  orotidine 5'-phosphate + diphosphate = orotate + 5-phospho-alpha-D-ribose 1-diphosphate [RHEA:10380]
Step 2 of 2: orotidine-5'-phosphate decarboxylase (EC 4.1.1.23). Genes: pyrF (SAMN05428998_101665, A0A1Y6BB66)
  orotidine 5'-phosphate + H(+) = UMP + CO2 [RHEA:11596]
